Organism: Enteroscipio rubneri. Proteins placed by automatic annotation (unreviewed entries).

Sub-pathway: UMP from uracil
Step 1 of 1: uracil phosphoribosyltransferase (EC 2.4.2.9). Genes: upp (C2L71_02550, A0A2K2UEZ3)
  UMP + diphosphate = 5-phospho-alpha-D-ribose 1-diphosphate + uracil [RHEA:13017]

Pathway: UMP biosynthesis via salvage pathway (pyrimidine metabolism) in Enteroscipio rubneri.
